Pathway: Biotin metabolism - Pengzhenrongella sicca
KEGG pathway psic00780
Organism: Pengzhenrongella sicca (Prokaryotes > Bacteria > Actinomycetota > Pengzhenrongella)
The steps and any description are KEGG's general ones. This genome's genes are matched to them by orthology.
Class: Metabolism > Metabolism of cofactors and vitamins

Biotin (vitamin H or vitamin B7) is the essential cofactor of biotin-dependent carboxylases, such as pyruvate carboxylase and acetyl-CoA carboxylase. Mammals cannot synthesize biotin, while in bacteria, fungi, and plants it is synthesized from pimelate thioester through different pathways. In E. coli and many organisms, pimelate thioester is derived from malonyl-ACP. The pathway starts with the methylation to malonyl-ACP methyl ester, followed by the fatty acid chain elongation cycle to form pimeloyl-ACP methyl ester, which is then demethylated to form pimeloyl-ACP. Pimeloyl-ACP is converted to biotin through the final four steps in the biotin bicyclic ring assembly, which are conserved among biotin-producing organisms. In B. subtilis, biotin is derived from pimeloyl-ACP formed by oxidative cleavage of long-chain acyl-ACPs. Some bacteria synthesize biotin from pimeloyl-CoA derived from pimelate. Biotin is covalently attached to biotin-dependent carboxylase by biotin protein ligase, also known as holocarboxylase synthase in mammals, to form an active holocarboxylase. After degradation of the biotinylated carboxylase into biocytin, it is further degraded by biotinidase to release free biotin, which is recycled in holocarboxylase synthesis. Biotin is catabolized by beta-oxidation of the valeric acid side chain or oxidation of sulfur in the heterocyclic ring.

Reactions:
Malonyl-[acp] methyl ester => 3-Ketoglutaryl-[acp] methyl ester. Malonyl-[acp] methyl ester + Malonyl-[acyl-carrier protein] <=> 3-Ketoglutaryl-[acp] methyl ester + CO2 + Acyl-carrier protein (R10115, EC 2.3.1.179). Catalysed by 3-oxoacyl-[acyl-carrier-protein] synthase II: J4E96_13825.
3-Ketoglutaryl-[acp] methyl ester => 3-Hydroxyglutaryl-[acp] methyl ester. 3-Ketoglutaryl-[acp] methyl ester + NADPH + H+ <=> 3-Hydroxyglutaryl-[acp] methyl ester + NADP+ (R10116, EC 1.1.1.100). Catalysed by 3-oxoacyl-[acyl-carrier protein] reductase: J4E96_00840, J4E96_02190.
Glutaryl-[acp] methyl ester => 3-Ketopimeloyl-[acp] methyl ester. Glutaryl-[acp] methyl ester + Malonyl-[acyl-carrier protein] <=> 3-Ketopimeloyl-[acp] methyl ester + CO2 + Acyl-carrier protein (R10119, EC 2.3.1.179). Catalysed by 3-oxoacyl-[acyl-carrier-protein] synthase II: J4E96_13825.
3-Ketopimeloyl-[acp] methyl ester => 3-Hydroxypimeloyl-[acp] methyl ester. 3-Ketopimeloyl-[acp] methyl ester + NADPH + H+ <=> 3-Hydroxypimeloyl-[acp] methyl ester + NADP+ (R10120, EC 1.1.1.100). Catalysed by 3-oxoacyl-[acyl-carrier protein] reductase: J4E96_00840, J4E96_02190.
Pimeloyl-[acyl-carrier protein] => 8-Amino-7-oxononanoate. Pimeloyl-[acyl-carrier protein] + L-Alanine <=> 8-Amino-7-oxononanoate + Acyl-carrier protein + CO2 (R10124, EC 2.3.1.47). Catalysed by 8-amino-7-oxononanoate synthase: J4E96_12810.
Pimeloyl-CoA => 8-Amino-7-oxononanoate. Pimeloyl-CoA + L-Alanine <=> 8-Amino-7-oxononanoate + CoA + CO2 (R03210, EC 2.3.1.47). Catalysed by 8-amino-7-oxononanoate synthase: J4E96_12810.
Biotin => Biotinyl-5'-AMP. ATP + Biotin <=> Diphosphate + Biotinyl-5'-AMP (R01074, EC 6.3.4.15). Catalysed by BirA family transcriptional regulator, biotin operon repressor / biotin---[acetyl-CoA-carboxylase] ligase: J4E96_15745.
Biotinyl-5'-AMP => Holo-[carboxylase]. Biotinyl-5'-AMP + Apo-[carboxylase] <=> AMP + Holo-[carboxylase] (R05145, EC 6.3.4.15). Catalysed by BirA family transcriptional regulator, biotin operon repressor / biotin---[acetyl-CoA-carboxylase] ligase: J4E96_15745.
